MapMan bin: Solute transport > channels > MCU calcium uniporter complex > regulator component MICU
Species: Triticum dicoccoides
Database: MapMan bin assignment (PLAZA 5.0)
Identifier: 24.3.15.2
Parent bin: Solute transport > channels > MCU calcium uniporter complex

Genes assigned to this bin (4):
- LOC119317097 (calcium uptake protein, mitochondrial-like)
- TRIDC2AG051810
- TRIDC2BG055140
- TRIDC6BG040790
